Pyrimidine biosynthesis in Promethearchaeota archaeon bin132

Genome GCA_020343655.1 (Asgardarchaeota); 6 of 10 orthologous groups present.

- PyrB, Asparta (COG0540; Hte carbamoyltransferase, catalytic subunit): JSV23_08380 (UCD00890.1, 305 aa)
- AllB, Dihydroorotase (COG0044; EC 3.5.2.3): JSV23_10495 (UCD01293.1, 464 aa)
  (S)-dihydroorotate + H2O = N-carbamoyl-L-aspartate + H(+)
- PyrD, Dihydroorotate dehydrogenase (COG0167; EC 1.3.5.2): JSV23_10760 (UCD01341.1, 308 aa)
  (S)-dihydroorotate + a quinone = orotate + a quinol
- PyrE, Orotate phosphoribosyltransferase (COG0461; EC 2.4.2.10): JSV23_09225 (UCD01052.1, 222 aa)
  orotidine 5'-phosphate + diphosphate = orotate + 5-phospho-alpha-D-ribose 1-diphosphate
- PyrF, Orotidine-5'-phosphate decarboxylase (COG0284; EC 4.1.1.23): JSV23_08530 (UCD00919.1, 305 aa)
  orotidine 5'-phosphate + H(+) = UMP + CO2
- PyrH, Uridylate kinase (COG0528; EC 2.7.4.22): JSV23_04420 (UCD02265.1, 235 aa)
  UMP + ATP = UDP + ADP
Not found in this genome: PyrC (COG0418), Adk (COG0563), Ndk (COG0105), PyrG (COG0504)
